A KEGG organism pathway
Organism: Sinocyclocheilus anshuiensis (Eukaryotes > Animals > Fishes > Cypriniformes)
Genes are placed on KEGG's reference pathway by orthology. The organism may not use every step.

## Interactions and regulation (reference wiring, genes placed by orthology)
* L-Leucine inhibits 107696562 [SESN2]/107697045 [SESN2].
* 107696562 [SESN2]/107697045 [SESN2] inhibits seh1l group (seh1l, wdr24, 107671474 [MIOS], 107688218 [MIOS], 107686948 [SEH1], 107666589 [SEH1], 107677125 [WDR24], 107662905 [WDR59], 107686576 [WDR59], 107691189 [SEC13], 107657312 [SEC13]).
* seh1l group inhibits nprl2 group (nprl2, 107686465 [DEPDC5], 107687976 [DEPDC5], 107672508 [NPRL3], 107670498 [NPRL3]).
* nprl2 group inhibits 107674885 [RRAGA_B]/107688597 [RRAGA_B].
* 107674885 [RRAGA_B]/107688597 [RRAGA_B] binds rragca group (rragca, rragd, 107700741 [RRAGC_D], 107681629 [RRAGC_D], 107693082 [RRAGC_D], 107669953 [RRAGC_D]).
* L-Arginine inhibits 107704487 [CASTOR1].
* 107704487 [CASTOR1] inhibits seh1l group.
* 107704487 [CASTOR1] binds castor2/107681899 [CASTOR2].
* 107654150 [SLC7A5]/107701543 [SLC7A5] binds 107669341 [SLC3A2] group (107669341 [SLC3A2], 107700018 [SLC3A2], 107702063 [SLC3A2], 107683549 [SLC3A2], 107683574 [SLC3A2]).
* AMP activates prkaa2 group (prkaa2, 107691024 [PRKAA], 107687345 [PRKAA], 107693840 [PRKAA]).
* prkaa2 group activates the complex of tsc1b group (tsc1b, tsc2, 107690665 [TSC1], 107686900 [TSC1], 107681228 [TSC1], 107703706 [TSC2]) + tbc1d7 by phosphorylation.
* prkaa2 group inhibits mtor/107679101 [MTOR] by phosphorylation.
* The complex of tsc1b group + tbc1d7 inhibits rheb/107694907 [RHEB]/107653878 [RHEB].
* rheb/107694907 [RHEB]/107653878 [RHEB] activates mtor/107679101 [MTOR].
* mtor/107679101 [MTOR] binds 107699873 [MLST8]/107669207 [MLST8], telo2, rptor/107669526 [RAPTOR] and 107694415 [TTI1]/107694419 [TTI1].
* mtor/107679101 [MTOR] activates clip1 group (clip1, clip1a, 107656170 [CLIP1], 107704176 [CLIP1]), grb10b group (grb10b, 107657570 [GRB10], 107656633 [GRB10], 107684229 [GRB10], 107667783 [GRB10]), lpin1b group (lpin1b, 107664080 [LPIN], 107674073 [LPIN], 107690826 [LPIN], 107697727 [LPIN], 107666669 [LPIN], 107686047 [LPIN]) and 107699259 [RPS6KB] group (107699259 [RPS6KB], 107701421 [RPS6KB], 107659922 [RPS6KB], 107693887 [RPS6KB]) by phosphorylation.
* mtor/107679101 [MTOR] inhibits 107692289 [ULK1] group (107692289 [ULK1], 107659619 [ULK1], 107661377 [ULK1], 107684495 [ULK1], 107657566 [ULK2], 107662799 [ULK2]) and eif4ebp1 by phosphorylation.
* telo2 binds 107694415 [TTI1]/107694419 [TTI1].
* eif4ebp1 inhibits eif4e1c group (eif4e1c, eif4e2rs1, 107662096 [EIF4E], 107702907 [EIF4E], 107680975 [EIF4E], 107696296 [EIF4E], 107678496 [EIF4E], 107660478 [EIF4E], 107692895 [EIF4E]).
* 107699259 [RPS6KB] group activates 107681397 [EIF4B] group (107681397 [EIF4B], 107666323 [EIF4B], 107667299 [EIF4B], 107673526 [EIF4B]) and rps6/107676127 [RP-S6e] by phosphorylation.
* The complex of stk11/107681921 [STK11] + stradb group (stradb, 107658471 [STRADA], 107693497 [STRADA], 107686750 [STRADB]) + cab39 group (cab39, cab39l, 107695174 [CAB39], 107658085 [CAB39], 107661385 [CAB39]) activates prkaa2 group by phosphorylation.
* slc38a9/107670042 [SLC38A9] activates lamtor3 group (lamtor3, 107670063 [LAMTOR1], 107669907 [LAMTOR1], 107669909 [LAMTOR1], 107688283 [LAMTOR2], 107671438 [LAMTOR2], 107667072 [LAMTOR3], 107699063 [LAMTOR4], 107694163 [LAMTOR4], 107678981 [LAMTOR5], 107668015 [LAMTOR5]).
* lamtor3 group activates the complex of 107674885 [RRAGA_B]/107688597 [RRAGA_B] + rragca group.
* The complex of 107674885 [RRAGA_B]/107688597 [RRAGA_B] + rragca group activates mtor/107679101 [MTOR].
* atp6v1aa group (atp6v1aa, atp6v1b2a, atp6v1e1b, atp6v1f, 107701669 [ATPeV1A], 107672757 [ATPeV1A], 107654231 [ATPeV1A], 107687718 [ATPeV1B], 107671090 [ATPeV1B], 107678016 [ATPeV1B], 107702090 [ATPeV1C], 107687954 [ATPeV1C], 107677660 [ATPeV1C], 107687850 [ATPeV1C], 107653836 [ATPeV1C], 107659089 [ATPeV1C], 107704057 [ATPeV1D], 107669460 [ATPeV1D], 107701013 [ATPeV1E], 107686663 [ATPeV1E], 107656431 [ATPeV1E], 107694161 [ATPeV1F], 107691729 [ATPeV1G], 107663786 [ATPeV1G], 107664082 [ATPeV1H], 107686042 [ATPeV1H]) activates lamtor3 group.
* fnip1 group (fnip1, 107661769 [FNIP1], 107702372 [FNIP2], 107656063 [FNIP2]) binds 107673020 [FLCN]/107692552 [FLCN].
* The complex of 107673020 [FLCN]/107692552 [FLCN] + fnip1 group activates the complex of 107674885 [RRAGA_B]/107688597 [RRAGA_B] + rragca group.
* 107703541 [SKP2]/107681151 [SKP2] inhibits 107674885 [RRAGA_B]/107688597 [RRAGA_B] by ubiquitination.
* 107679332 [RNF152]/107674343 [RNF152] inhibits 107674885 [RRAGA_B]/107688597 [RRAGA_B] by ubiquitination.
* wnt2 group (wnt2, wnt3a, wnt4, wnt5b, wnt5a, wnt6b, wnt7bb, wnt7ba, wnt7ab, wnt10b, wnt10a, 107695811 [WNT1], 107681946 [WNT1], 107669677 [WNT2], 107679746 [WNT2], 107666178 [WNT2], 107655781 [WNT2], 107661901 [WNT3], 107657278 [WNT3], 107665892 [WNT3], 107671942 [WNT4], 107704912 [WNT4], 107654407 [WNT4], 107688914 [WNT6], 107660140 [WNT6], 107672249 [WNT6], 107664847 [WNT7], 107691337 [WNT7], 107685644 [WNT7], 107673931 [WNT8], 107664328 [WNT8], 107664333 [WNT8], 107668784 [WNT8], 107669111 [WNT8], 107669112 [WNT8], 107671764 [WNT9], 107654519 [WNT9], 107674619 [WNT9], 107681943 [WNT10], 107672309 [WNT10], 107686210 [WNT11], 107691650 [WNT11], 107700898 [WNT11], 107655896 [WNT11], 107656279 [WNT16], 107658764 [WNT16]) activates the complex of fzd7b group (fzd7b, fzd1, fzd7a, fzd3a, fzd3b, fzd4, fzd8b, fzd8a, fzd6, fzd9b, 107677598 [FZD1_7], 107668396 [FZD1_7], 107659095 [FZD1_7], 107658461 [FZD2], 107674136 [FZD2], 107698353 [FZD3], 107665105 [FZD3], 107689595 [FZD4], 107698527 [FZD5_8], 107669258 [FZD9_10], 107691792 [FZD9_10], 107659609 [FZD9_10], 107695150 [FZD9_10], 107684624 [FZD9_10]) + 107654131 [LRP5_6] group (107654131 [LRP5_6], 107701357 [LRP5_6], 107701817 [LRP5_6], 107680820 [LRP5_6]).
* The complex of fzd7b group + 107654131 [LRP5_6] group activates dvl3a group (dvl3a, 107655081 [DVL], 107670590 [DVL], 107671749 [DVL], 107656555 [DVL], 107695763 [DVL], 107671937 [DVL], 107683544 [DVL], 107685713 [DVL], 107675505 [DVL]).
* dvl3a group inhibits gsk3ba group (gsk3ba, 107703010 [GSK3B], 107684292 [GSK3B], 107675878 [GSK3B]).
* gsk3ba group activates the complex of tsc1b group + tbc1d7 by phosphorylation.
* 107694347 [TNF] activates 107678132 [TNFRSF1A]/107685522 [TNFRSF1A]/107671968 [TNFRSF1A].
* 107678132 [TNFRSF1A]/107685522 [TNFRSF1A]/107671968 [TNFRSF1A] activates ikbkb.
* ikbkb inhibits the complex of tsc1b group + tbc1d7 by phosphorylation.
* fzd7b group binds 107654131 [LRP5_6] group.
* ddit4/107688058 [DDIT4] activates the complex of tsc1b group + tbc1d7.
* 107673035 [DEPTOR]/107655034 [DEPTOR]/107685573 [DEPTOR] inhibits mtor/107679101 [MTOR].
* ptena group (ptena, ptenb, 107680269 [PTEN], 107689801 [PTEN]) inhibits Phosphatidylinositol-3,4,5-trisphosphate by phosphorylation.
* Phosphatidylinositol-3,4,5-trisphosphate activates 107674683 [PDPK1] group (107674683 [PDPK1], 107703375 [PDPK1], 107677174 [PDPK1], 107667172 [PDPK1]).
* 107674683 [PDPK1] group activates akt2l group (akt2l, akt1, 107703832 [AKT], 107670243 [AKT], 107666430 [AKT], 107678753 [AKT], 107698756 [AKT], 107700803 [AKT], 107692744 [AKT], 107679018 [AKT], 107676708 [AKT]) by phosphorylation.
* akt2l group activates chuk/107666359 [IKBKA].
* akt2l group inhibits akt1s1/107680841 [AKT1S1] and the complex of tsc1b group + tbc1d7 by phosphorylation.
* akt1s1/107680841 [AKT1S1] inhibits rptor/107669526 [RAPTOR] and mtor/107679101 [MTOR].
* chuk/107666359 [IKBKA] activates mtor/107679101 [MTOR] by phosphorylation.
* mtor/107679101 [MTOR] binds rictorb group (rictorb, 107703559 [RICTOR], 107704198 [RICTOR], 107658248 [RICTOR]).
* mtor/107679101 [MTOR] activates rhoac group (rhoac, 107668165 [RHOA], 107669667 [RHOA], 107666088 [RHOA], 107669674 [RHOA], 107704623 [RHOA], 107705003 [RHOA], 107679717 [RHOA], 107665054 [RHOA], 107679616 [RHOA], 107681330 [RHOA], 107700318 [RHOA]), prkcab group (prkcab, prkcba, prkcbb, 107694902 [PRKCA], 107664393 [PRKCA], 107688094 [PRKCB], 107702530 [PRKCB], 107672989 [PRKCG], 107692563 [PRKCG]) and sgk1 group (sgk1, sgk2b, 107702504 [SGK1], 107671861 [SGK1], 107672866 [SGK1]) by phosphorylation.
* rictorb group binds mapkap1/107654292 [MAPKAP1] and prr5b group (prr5b, 107696248 [PRR5], 107661466 [PRR5], 107661450 [PRR5], 107696644 [PRR5], 107696270 [PRR5]).
* igf3 group (igf3, igf1, ins, 107664880 [IGF1], 107689667 [INS], 107663421 [INS], 107663422 [INS], 107666601 [INS]) activates igf1ra group (igf1ra, 107674748 [IGF1R], 107660938 [IGF1R], 107668948 [INSR], 107695633 [INSR], 107704428 [INSR], 107659406 [INSR]).
* igf1ra group activates 107704009 [GRB2] group (107704009 [GRB2], 107672691 [GRB2], 107659857 [GRB2], 107672145 [GRB2]) and 107683387 [IRS1]/107704743 [IRS1].
* 107704009 [GRB2] group activates sos1 group (sos1, 107654947 [SOS], 107683816 [SOS], 107665896 [SOS]).
* sos1 group activates kras group (kras, nras, 107695370 [HRAS], 107696631 [HRAS], 107675668 [HRAS], 107675296 [HRAS], 107675456 [KRAS], 107653435 [KRAS], 107664995 [NRAS]).
* kras group activates braf group (braf, raf1b, raf1a, 107655608 [BRAF], 107675968 [RAF1]).
* braf group activates map2k1 group (map2k1, map2k2b, 107672217 [MAP2K1], 107655207 [MAP2K2], 107676947 [MAP2K2], 107696522 [MAP2K2], 107676988 [MAP2K2]) by phosphorylation.
* map2k1 group activates mapk1 group (mapk1, 107668740 [ERK], 107686994 [ERK], 107690275 [ERK]) by phosphorylation.
* mapk1 group activates rps6ka2 group (rps6ka2, 107687667 [RPS6KA], 107666634 [RPS6KA], 107672778 [RPS6KA], 107674878 [RPS6KA], 107660235 [RPS6KA], 107654838 [RPS6KA], 107663698 [RPS6KA], 107688607 [RPS6KA], 107697698 [RPS6KA]) by phosphorylation.
* mapk1 group inhibits the complex of tsc1b group + tbc1d7 by phosphorylation.
* rps6ka2 group inhibits the complex of tsc1b group + tbc1d7 by phosphorylation.
* 107683387 [IRS1]/107704743 [IRS1] activates pik3cb group (pik3cb, pik3ca, 107653898 [PIK3CA_B_D], 107685965 [PIK3CA_B_D], 107671515 [PIK3CA_B_D], 107695767 [PIK3CA_B_D], 107681979 [PIK3CA_B_D], 107675943 [PIK3R1_2_3], 107671741 [PIK3R1_2_3], 107688475 [PIK3R1_2_3], 107661887 [PIK3R1_2_3], 107681053 [PIK3R1_2_3], 107692397 [PIK3R1_2_3], 107684350 [PIK3R1_2_3], 107680216 [PIK3R1_2_3]) by phosphorylation.
* pik3cb group activates Phosphatidylinositol-3,4,5-trisphosphate.
* pik3cb group activates mtor/107679101 [MTOR] by phosphorylation.
* grb10b group inhibits igf1ra group.
* 107699259 [RPS6KB] group inhibits 107683387 [IRS1]/107704743 [IRS1] by phosphorylation.

## Genes
* 107654150: large neutral amino acids transporter small subunit 1-like [K13780]
* 107701543: large neutral amino acids transporter small subunit 1-like [K13780]
* 107669341: 4F2 cell-surface antigen heavy chain-like [K06519]
* 107700018: 4F2 cell-surface antigen heavy chain-like [K06519]
* 107702063: LOW QUALITY PROTEIN: 4F2 cell-surface antigen heavy chain-like [K06519]
* 107683549: 4F2 cell-surface antigen heavy chain-like [K06519]
* 107683574: 4F2 cell-surface antigen heavy chain-like [K06519]
* 107670042: sodium-coupled neutral amino acid transporter 9-like [K14995]
* slc38a9 (107665474): sodium-coupled neutral amino acid transporter 9 [K14995]
* 107701669: V-type proton ATPase catalytic subunit A-like [K02145; EC 7.1.2.2]
* atp6v1aa (107687683): V-type proton ATPase catalytic subunit A [K02145; EC 7.1.2.2]
* 107672757: V-type proton ATPase catalytic subunit A-like isoform X1 [K02145; EC 7.1.2.2]
* 107654231: V-type proton ATPase catalytic subunit A-like [K02145; EC 7.1.2.2]
* 107687718: V-type proton ATPase subunit B, brain isoform-like [K02147]
* atp6v1b2a (107663287): V-type proton ATPase subunit B, brain isoform-like [K02147]
* 107671090: V-type proton ATPase subunit B, brain isoform [K02147]
* 107678016: V-type proton ATPase subunit B, brain isoform-like [K02147]
* 107702090: V-type proton ATPase subunit C 1-B-like isoform X1 [K02148]
* 107687954: V-type proton ATPase subunit C 1-A-like [K02148]
* 107677660: V-type proton ATPase subunit C 1-A-like [K02148]
* 107687850: V-type proton ATPase subunit C 1-A-like [K02148]
* 107653836: V-type proton ATPase subunit C 1-B [K02148]
* 107659089: V-type proton ATPase subunit C 1-A [K02148]
* 107704057: V-type proton ATPase subunit D [K02149]
* 107669460: V-type proton ATPase subunit D-like [K02149]
* 107701013: V-type proton ATPase subunit E 1-like [K02150]
* 107686663: V-type proton ATPase subunit E 1-like [K02150]
* 107656431: V-type proton ATPase subunit E 1-like [K02150]
* atp6v1e1b (107658907): V-type proton ATPase subunit E 1-like [K02150]
* atp6v1f (107699062): V-type proton ATPase subunit F [K02151]
* 107694161: V-type proton ATPase subunit F [K02151]
* 107691729: V-type proton ATPase subunit G 1-like [K02152]
* 107663786: V-type proton ATPase subunit G 1-like [K02152]
* 107664082: V-type proton ATPase subunit H isoform X1 [K02144]
* 107686042: V-type proton ATPase subunit H isoform X1 [K02144]
* 107670063: ragulator complex protein LAMTOR1-like [K20397]
* 107669907: ragulator complex protein LAMTOR1-like [K20397]
* 107669909: ragulator complex protein LAMTOR1-like [K20397]
* 107688283: ragulator complex protein LAMTOR2-like [K20398]
* 107671438: ragulator complex protein LAMTOR2 isoform X1 [K20398]
* 107667072: ragulator complex protein LAMTOR3 [K04370]
* lamtor3 (107666558): ragulator complex protein LAMTOR3 [K04370]
* 107699063: ragulator complex protein LAMTOR4-like [K20399]
* 107694163: ragulator complex protein LAMTOR4 [K20399]
* 107678981: ragulator complex protein LAMTOR5-like [K16344]
* 107668015: ragulator complex protein LAMTOR5-like [K16344]
* 107673020: folliculin-like isoform X1 [K09594]
* 107692552: folliculin-like isoform X1 [K09594]
* fnip1 (107692965): folliculin-interacting protein 1-like isoform X1 [K20400]
* 107661769: folliculin-interacting protein 1-like [K20400]
* 107702372: folliculin-interacting protein 2-like [K20401]
* 107656063: folliculin-interacting protein 2-like [K20401]
* 107674885: ras-related GTP-binding protein A-like [K16185]
* 107688597: ras-related GTP-binding protein A [K16185]
* rragca (107704952): ras-related GTP-binding protein C [K16186]
* 107700741: ras-related GTP-binding protein C-like [K16186]
* rragd (107680791): ras-related GTP-binding protein D-like [K16186]
* 107681629: ras-related GTP-binding protein C-like [K16186]
* 107693082: ras-related GTP-binding protein D-like [K16186]
* 107669953: ras-related GTP-binding protein C-like [K16186]
* 107696562: sestrin-2-like isoform X1 [K20394]
* 107697045: sestrin-2-like [K20394]
* 107704487: LOW QUALITY PROTEIN: GATS-like protein 3 [K23080]
* castor2 (107685562): GATS-like protein 2 [K23081]
* 107681899: GATS-like protein 2 [K23081]
* 107671474: WD repeat-containing protein mio [K20407]
* 107688218: LOW QUALITY PROTEIN: WD repeat-containing protein mio-like [K20407]
* 107686948: nucleoporin seh1-like [K14299]
* seh1l (107668717): nucleoporin seh1 isoform X1 [K14299]
* 107666589: nucleoporin seh1-like [K14299]
* wdr24 (107667227): WD repeat-containing protein 24 [K20408]
* 107677125: WD repeat-containing protein 24-like [K20408]
* 107662905: WD repeat-containing protein 59-like [K20409]
* 107686576: WD repeat-containing protein 59-like isoform X1 [K20409]
* 107691189: protein SEC13 homolog [K14004]
* 107657312: protein SEC13 homolog [K14004]
* 107686465: DEP domain-containing protein 5-like isoform X1 [K20404]
* 107687976: DEP domain-containing protein 5-like isoform X1 [K20404]
* nprl2 (107654265): nitrogen permease regulator 2-like protein isoform X1 [K20405]
* 107672508: nitrogen permease regulator 3-like protein isoform X1 [K20406]
* 107670498: nitrogen permease regulator 3-like protein isoform X1 [K20406]
* 107703541: S-phase kinase-associated protein 2-like isoform X1 [K03875]
* 107681151: S-phase kinase-associated protein 2-like isoform X1 [K03875]
* 107679332: E3 ubiquitin-protein ligase rnf152-like [K15705; EC 2.3.2.27]
* 107674343: E3 ubiquitin-protein ligase rnf152-like [K15705; EC 2.3.2.27]
* 107669526: regulatory-associated protein of mTOR-like [K07204]
* rptor (107701211): regulatory-associated protein of mTOR [K07204]
* 107680841: proline-rich AKT1 substrate 1-like [K16184]
* akt1s1 (107687628): uncharacterized protein LOC107687628 [K16184]
* mtor (107687131): serine/threonine-protein kinase mTOR isoform X1 [K07203; EC 2.7.11.1]
* 107679101: serine/threonine-protein kinase mTOR-like [K07203; EC 2.7.11.1]
* 107673035: DEP domain-containing mTOR-interacting protein-like isoform X1 [K20402]
* 107655034: DEP domain-containing mTOR-interacting protein-like [K20402]
* 107685573: DEP domain-containing mTOR-interacting protein-like isoform X1 [K20402]
* 107699873: target of rapamycin complex subunit lst8 [K08266]
* 107669207: target of rapamycin complex subunit lst8-like [K08266]
* telo2 (107677315): telomere length regulation protein TEL2 homolog [K11137]
* 107694415: TELO2-interacting protein 1 homolog [K20403]
* 107694419: TELO2-interacting protein 1 homolog [K20403]
* 107656170: CAP-Gly domain-containing linker protein 1-like isoform X1 [K10421]
* 107704176: CAP-Gly domain-containing linker protein 1-like isoform X1 [K10421]
* clip1 (107698542): CAP-Gly domain-containing linker protein 1 isoform X1 [K10421]
* clip1a (107702939): CAP-Gly domain-containing linker protein 1-like isoform X1 [K10421]
* 107657570: growth factor receptor-bound protein 10-like [K20064]
* grb10b (107704094): growth factor receptor-bound protein 10-like isoform X1 [K20064]
* 107656633: growth factor receptor-bound protein 10-like isoform X1 [K20064]
* 107684229: growth factor receptor-bound protein 10-like [K20064]
* 107667783: growth factor receptor-bound protein 10-like isoform X1 [K20064]
* 107664080: phosphatidate phosphatase LPIN2-like [K15728; EC 3.1.3.4]
* 107674073: phosphatidate phosphatase LPIN1-like isoform X1 [K15728; EC 3.1.3.4]
* 107690826: phosphatidate phosphatase LPIN3-like [K15728; EC 3.1.3.4]
* 107697727: phosphatidate phosphatase LPIN1-like isoform X1 [K15728; EC 3.1.3.4]
* 107666669: phosphatidate phosphatase LPIN2-like [K15728; EC 3.1.3.4]
* lpin1b (107685350): phosphatidate phosphatase LPIN1-like [K15728; EC 3.1.3.4]
* 107686047: phosphatidate phosphatase LPIN2-like isoform X1 [K15728; EC 3.1.3.4]
* 107692289: serine/threonine-protein kinase ULK1-like isoform X1 [K21357; EC 2.7.11.1]
* 107659619: serine/threonine-protein kinase ULK1-like [K21357; EC 2.7.11.1]
* 107661377: serine/threonine-protein kinase ULK1-like isoform X1 [K21357; EC 2.7.11.1]
* 107684495: serine/threonine-protein kinase ULK1-like isoform X1 [K21357; EC 2.7.11.1]
* 107657566: serine/threonine-protein kinase ULK2-like isoform X1 [K08269; EC 2.7.11.1]
* 107662799: serine/threonine-protein kinase ULK2-like [K08269; EC 2.7.11.1]
* eif4ebp1 (107703566): eukaryotic translation initiation factor 4E-binding protein 2-like [K07205]
* 107662096: LOW QUALITY PROTEIN: eukaryotic translation initiation factor 4E-1B-like [K03259]
* 107702907: eukaryotic translation initiation factor 4E-1B-like [K03259]
* eif4e1c (107690176): eukaryotic translation initiation factor 4E-like isoform X1 [K03259]
* eif4e2rs1 (107679374): eukaryotic translation initiation factor 4E type 2-like [K03259]
* 107680975: eukaryotic translation initiation factor 4E-1A-like [K03259]
* 107696296: eukaryotic translation initiation factor 4E-1A [K03259]
* 107678496: eukaryotic translation initiation factor 4E-like [K03259]
* 107660478: eukaryotic translation initiation factor 4E type 2-like [K03259]
* 107692895: eukaryotic translation initiation factor 4E type 2-like isoform X1 [K03259]
* 107699259: ribosomal protein S6 kinase beta-1-like [K04688; EC 2.7.11.1]
* 107701421: ribosomal protein S6 kinase beta-1-like [K04688; EC 2.7.11.1]
* 107659922: ribosomal protein S6 kinase beta-1-like [K04688; EC 2.7.11.1]
* 107693887: ribosomal protein S6 kinase beta-1-like [K04688; EC 2.7.11.1]
* 107681397: eukaryotic translation initiation factor 4B-like isoform X1 [K03258]
* 107666323: eukaryotic translation initiation factor 4B-like isoform X1 [K03258]
* 107667299: eukaryotic translation initiation factor 4B-like [K03258]
* 107673526: eukaryotic translation initiation factor 4B-like isoform X1 [K03258]
* 107676127: 40S ribosomal protein S6-like [K02991]
* rps6 (107692160): 40S ribosomal protein S6 [K02991]
* 107658471: STE20-related kinase adapter protein alpha-like isoform X1 [K08271]
* 107693497: STE20-related kinase adapter protein alpha-like isoform X1 [K08271]
* stradb (107672654): STE20-related kinase adapter protein beta-like [K17532]
* 107686750: STE20-related kinase adapter protein beta-like [K17532]
* stk11 (107702084): serine/threonine-protein kinase STK11 [K07298; EC 2.7.11.1]
* 107681921: serine/threonine-protein kinase STK11-like [K07298; EC 2.7.11.1]
* cab39 (107698862): calcium-binding protein 39 [K08272]
* 107695174: calcium-binding protein 39-like [K08272]
* cab39l (107692130): LOW QUALITY PROTEIN: calcium-binding protein 39-like [K08272]
* 107658085: calcium-binding protein 39-like [K08272]
* 107661385: calcium-binding protein 39-like [K08272]
* cab39l (107676861): calcium-binding protein 39-like [K08272]
* 107691024: 5'-AMP-activated protein kinase catalytic subunit alpha-1 [K07198; EC 2.7.11.31]
* prkaa2 (107697327): 5'-AMP-activated protein kinase catalytic subunit alpha-2 isoform X1 [K07198; EC 2.7.11.31]
* 107687345: 5'-AMP-activated protein kinase catalytic subunit alpha-2-like [K07198; EC 2.7.11.31]
* 107693840: 5'-AMP-activated protein kinase catalytic subunit alpha-1-like [K07198; EC 2.7.11.31]
* 107690665: hamartin-like isoform X1 [K07206]
* 107686900: hamartin-like [K07206]
* tsc1b (107679850): hamartin isoform X1 [K07206]
* 107681228: hamartin-like isoform X1 [K07206]
* 107703706: tuberin-like [K07207]
* tsc2 (107700795): LOW QUALITY PROTEIN: tuberin-like [K07207]
* tbc1d7 (107672946): TBC1 domain family member 7 isoform X1 [K20396]
* 107694907: GTP-binding protein Rheb-like [K07208]
* rheb (107676829): GTP-binding protein Rheb [K07208]
* 107653878: GTP-binding protein Rheb-like isoform X1 [K07208]
* ddit4 (107659673): DNA damage-inducible transcript 4 protein [K08270]
* 107688058: DNA damage-inducible transcript 4 protein-like [K08270]
* 107695811: protein Wnt-1 [K03209]
* 107681946: protein Wnt-1-like [K03209]
* wnt2 (107660945): protein Wnt-2 [K00182]
* 107669677: protein Wnt-2b-A-like [K00182]
* 107679746: protein Wnt-2b-A [K00182]
* 107666178: protein Wnt-2b-A-like [K00182]
* 107655781: protein Wnt-2b-A-like [K00182]
* 107661901: protein Wnt-3a-like [K00312]
* 107657278: proto-oncogene Wnt-3 [K00312]
* wnt3a (107671672): protein Wnt-3a [K00312]
* 107665892: proto-oncogene Wnt-3-like [K00312]
* 107671942: protein Wnt-4-like [K00408]
* 107704912: protein Wnt-4-like [K00408]
* wnt4 (107654388): protein Wnt-4a [K00408]
* 107654407: protein Wnt-4a-like [K00408]
* wnt5b (107658849): protein Wnt-5b isoform X1 [K00444]
* wnt5a (107693599): protein Wnt-5a-like [K00444]
* 107688914: protein Wnt-6-like [K00445]
* 107660140: protein Wnt-6-like [K00445]
* wnt6b (107663826): protein Wnt-6-like [K00445]
* 107672249: protein Wnt-6-like [K00445]
* 107664847: protein Wnt-7b-like [K00572]
* wnt7bb (107701192): protein Wnt-7b [K00572]
* wnt7ba (107695867): protein Wnt-7b-like [K00572]
* 107691337: protein Wnt-7a-like [K00572]
* 107685644: protein Wnt-7a [K00572]
* wnt7ab (107684886): protein Wnt-7a-like [K00572]
* 107673931: protein Wnt-8b-like [K00714]
* 107664328: protein Wnt-8a-like [K00714]
* 107664333: protein Wnt-8a-like [K00714]
* 107668784: protein Wnt-8b [K00714]
* 107669111: protein Wnt-8a isoform X1 [K00714]
* 107669112: protein Wnt-8a-like [K00714]
* 107671764: protein Wnt-9a-like [K01064]
* 107654519: protein Wnt-9b-like [K01064]
* 107674619: protein Wnt-9b-like [K01064]
* wnt10b (107695810): protein Wnt-10b [K01357]
* 107681943: protein Wnt-10b-like [K01357]
* wnt10a (107663825): protein Wnt-10a [K01357]
* 107672309: protein Wnt-10a-like [K01357]
* 107686210: protein Wnt-11-like [K01384]
* 107691650: protein Wnt-11-like [K01384]
* 107700898: protein Wnt-11-like [K01384]
* 107655896: protein Wnt-11 [K01384]
* 107656279: protein Wnt-16-like [K01558]
* 107658764: protein Wnt-16-like [K01558]
* 107677598: frizzled-7-A-like [K02432]
* 107668396: frizzled-7-A [K02432]
* fzd7b (107660027): frizzled-7-A-like [K02432]
* fzd1 (107673352): frizzled-1-like [K02432]
* 107659095: frizzled-1-like [K02432]
* fzd7a (107677792): frizzled-7 [K02432]
* 107658461: frizzled-2-like [K02235]
* 107674136: frizzled-2-like [K02235]
* fzd3a (107696094): frizzled-3-like [K02329]
* 107698353: frizzled-3-like [K02329]
* 107665105: frizzled-3-like isoform X1 [K02329]
* fzd3b (107693021): frizzled-3-like [K02329]
* 107689595: frizzled-4-like [K02354]
* fzd4 (107670140): frizzled-4 [K02354]
* fzd8b (107698476): frizzled-8-like [K02375]
* 107698527: frizzled-5-like [K02375]
* fzd8a (107663731): frizzled-8 [K02375]
* fzd6 (107704794): frizzled-6-like [K02376]
* 107669258: frizzled-10-B-like [K02842]
* 107691792: frizzled-9 [K02842]
* fzd9b (107691950): frizzled-9-like [K02842]
* 107659609: frizzled-10-B-like [K02842]
* 107695150: frizzled-9-like [K02842]
* 107684624: frizzled-9-like [K02842]
* 107654131: low-density lipoprotein receptor-related protein 5-like [K03068]
* 107701357: LOW QUALITY PROTEIN: low-density lipoprotein receptor-related protein 6-like [K03068]
* 107701817: low-density lipoprotein receptor-related protein 5-like [K03068]
* 107680820: low-density lipoprotein receptor-related protein 6-like [K03068]
* 107655081: segment polarity protein dishevelled homolog DVL-1-like isoform X1 [K02353]
* 107670590: segment polarity protein dishevelled homolog DVL-3-like [K02353]
* 107671749: segment polarity protein dishevelled homolog DVL-3-like [K02353]
* 107656555: segment polarity protein dishevelled homolog DVL-1-like [K02353]
* 107695763: segment polarity protein dishevelled homolog DVL-1-like isoform X1 [K02353]
* dvl3a (107681796): segment polarity protein dishevelled homolog DVL-3-like [K02353]
* 107671937: segment polarity protein dishevelled homolog DVL-3-like [K02353]
* 107683544: segment polarity protein dishevelled homolog DVL-2-like [K02353]
* 107685713: segment polarity protein dishevelled homolog DVL-1-like [K02353]
* 107675505: segment polarity protein dishevelled homolog DVL-2-like [K02353]
* gsk3ba (107661292): glycogen synthase kinase-3 beta isoform X1 [K03083; EC 2.7.11.26]
* 107703010: glycogen synthase kinase-3 beta-like [K03083; EC 2.7.11.26]
* 107684292: glycogen synthase kinase-3 beta-like [K03083; EC 2.7.11.26]
* 107675878: glycogen synthase kinase-3 beta-like isoform X1 [K03083; EC 2.7.11.26]
* 107694347: tumor necrosis factor-like [K03156]
* 107678132: tumor necrosis factor receptor superfamily member 1A-like [K03158]
* 107685522: tumor necrosis factor receptor superfamily member 1A-like [K03158]
* 107671968: tumor necrosis factor receptor superfamily member 1A-like isoform X1 [K03158]
* ikbkb (107671012): inhibitor of nuclear factor kappa-B kinase subunit beta-like [K07209; EC 2.7.11.10]
* 107689667: insulin-like [K04526]
* ins (107661260): insulin isoform X1 [K04526]
* 107663421: insulin-like [K04526]
* 107663422: insulin-like [K04526]
* 107666601: insulin-like [K04526]
* 107664880: insulin-like growth factor I, adult form [K05459]
* igf3 (107665064): insulin-like growth factor I isoform X1 [K05459]
* igf1 (107659835): insulin-like growth factor I, adult form isoform X1 [K05459]
* 107668948: insulin receptor-like [K04527; EC 2.7.10.1]
* 107695633: insulin receptor-like [K04527; EC 2.7.10.1]
* 107704428: insulin receptor-like [K04527; EC 2.7.10.1]
* 107659406: insulin receptor-like [K04527; EC 2.7.10.1]
* 107674748: insulin-like growth factor 1 receptor isoform X1 [K05087; EC 2.7.10.1]
* igf1ra (107672255): insulin-like growth factor 1 receptor isoform X1 [K05087; EC 2.7.10.1]
* 107660938: insulin-like growth factor 1 receptor [K05087; EC 2.7.10.1]
* 107704009: growth factor receptor-bound protein 2-like [K04364]
* 107672691: growth factor receptor-bound protein 2 [K04364]
* 107659857: growth factor receptor-bound protein 2-like [K04364]
* 107672145: growth factor receptor-bound protein 2-like [K04364]
* sos1 (107693017): LOW QUALITY PROTEIN: son of sevenless homolog 1 [K03099]
* 107654947: son of sevenless homolog 2-like isoform X1 [K03099]
* 107683816: son of sevenless homolog 2-like [K03099]
* 107665896: son of sevenless homolog 1-like [K03099]
* 107695370: GTPase HRas-like [K02833]
* 107696631: GTPase HRas [K02833]
* 107675668: GTPase HRas-like isoform X1 [K02833]
* 107675296: GTPase HRas [K02833]
* kras (107675271): ras-like protein isoform X1 [K07827]
* 107675456: ras-like protein isoform X1 [K07827]
* 107653435: GTPase HRas-like [K07827]
* nras (107674363): GTPase NRas [K07828]
* 107664995: GTPase HRas-like [K07828]
* braf (107694295): serine/threonine-protein kinase B-raf isoform X1 [K04365; EC 2.7.11.1]
* 107655608: serine/threonine-protein kinase B-raf [K04365; EC 2.7.11.1]
* 107675968: RAF proto-oncogene serine/threonine-protein kinase-like isoform X1 [K04366; EC 2.7.11.1]
* raf1b (107687309): RAF proto-oncogene serine/threonine-protein kinase [K04366; EC 2.7.11.1]
* raf1a (107684881): RAF proto-oncogene serine/threonine-protein kinase-like isoform X1 [K04366; EC 2.7.11.1]
* map2k1 (107686295): dual specificity mitogen-activated protein kinase kinase 1 [K04368; EC 2.7.12.2]
* 107672217: dual specificity mitogen-activated protein kinase kinase 1-like [K04368; EC 2.7.12.2]
* 107655207: dual specificity mitogen-activated protein kinase kinase 2-like [K04369; EC 2.7.12.2]
* 107676947: dual specificity mitogen-activated protein kinase kinase 2-like [K04369; EC 2.7.12.2]
* 107696522: dual specificity mitogen-activated protein kinase kinase 2-like [K04369; EC 2.7.12.2]
* 107676988: dual specificity mitogen-activated protein kinase kinase 2 [K04369; EC 2.7.12.2]
* map2k2b (107671813): dual specificity mitogen-activated protein kinase kinase 2-like [K04369; EC 2.7.12.2]
* 107668740: mitogen-activated protein kinase 1-like [K04371; EC 2.7.11.24]
* 107686994: mitogen-activated protein kinase 1-like [K04371; EC 2.7.11.24]
* 107690275: mitogen-activated protein kinase 1-like [K04371; EC 2.7.11.24]
* mapk1 (107704570): mitogen-activated protein kinase 1 [K04371; EC 2.7.11.24]
* 107687667: ribosomal protein S6 kinase alpha-3-like isoform X1 [K04373; EC 2.7.11.1]
* 107666634: ribosomal protein S6 kinase alpha-3-like [K04373; EC 2.7.11.1]
* 107672778: ribosomal protein S6 kinase alpha-3-like [K04373; EC 2.7.11.1]
* 107674878: ribosomal protein S6 kinase alpha-6 isoform X1 [K04373; EC 2.7.11.1]
* 107660235: ribosomal protein S6 kinase alpha-2-like [K04373; EC 2.7.11.1]
* 107654838: ribosomal protein S6 kinase alpha-1 isoform X1 [K04373; EC 2.7.11.1]
* 107663698: ribosomal protein S6 kinase alpha-3 isoform X1 [K04373; EC 2.7.11.1]
* rps6ka2 (107702677): ribosomal protein S6 kinase alpha-2 [K04373; EC 2.7.11.1]
* 107688607: ribosomal protein S6 kinase alpha-6-like [K04373; EC 2.7.11.1]
* 107697698: ribosomal protein S6 kinase alpha-1-like isoform X1 [K04373; EC 2.7.11.1]
* 107683387: insulin receptor substrate 1-B-like [K16172]
* 107704743: insulin receptor substrate 1-B-like [K16172]
* 107675943: phosphatidylinositol 3-kinase regulatory subunit gamma isoform X1 [K02649]
* 107671741: phosphatidylinositol 3-kinase regulatory subunit gamma-like [K02649]
* 107688475: phosphatidylinositol 3-kinase regulatory subunit gamma-like isoform X1 [K02649]
* 107661887: phosphatidylinositol 3-kinase regulatory subunit gamma-like [K02649]
* 107681053: phosphatidylinositol 3-kinase regulatory subunit alpha-like isoform X1 [K02649]
* 107692397: phosphatidylinositol 3-kinase regulatory subunit gamma-like [K02649]
* 107684350: phosphatidylinositol 3-kinase regulatory subunit alpha-like [K02649]
* 107680216: phosphatidylinositol 3-kinase regulatory subunit beta-like [K02649]
* 107653898: phosphatidylinositol 4,5-bisphosphate 3-kinase catalytic subunit alpha isoform-like [K00922; EC 2.7.1.153]
* 107685965: LOW QUALITY PROTEIN: phosphatidylinositol 4,5-bisphosphate 3-kinase catalytic subunit alpha isoform-like [K00922; EC 2.7.1.153]
* 107671515: phosphatidylinositol 4,5-bisphosphate 3-kinase catalytic subunit beta isoform-like [K00922; EC 2.7.1.153]
* 107695767: phosphatidylinositol 4,5-bisphosphate 3-kinase catalytic subunit delta isoform-like [K00922; EC 2.7.1.153]
* pik3cb (107655300): phosphatidylinositol 4,5-bisphosphate 3-kinase catalytic subunit beta isoform-like isoform X1 [K00922; EC 2.7.1.153]
* pik3ca (107677508): phosphatidylinositol 4,5-bisphosphate 3-kinase catalytic subunit alpha isoform [K00922; EC 2.7.1.153]
* 107681979: phosphatidylinositol 4,5-bisphosphate 3-kinase catalytic subunit delta isoform-like [K00922; EC 2.7.1.153]
* ptena (107670848): phosphatidylinositol 3,4,5-trisphosphate 3-phosphatase and dual-specificity protein phosphatase PTEN isoform X1 [K01110; EC 3.1.3.16, 3.1.3.48, 3.1.3.67]
* 107680269: phosphatidylinositol 3,4,5-trisphosphate 3-phosphatase and dual-specificity protein phosphatase PTEN-like [K01110; EC 3.1.3.16, 3.1.3.48, 3.1.3.67]
* ptenb (107669198): phosphatidylinositol 3,4,5-trisphosphate 3-phosphatase and dual-specificity protein phosphatase PTEN-like [K01110; EC 3.1.3.16, 3.1.3.48, 3.1.3.67]
* 107689801: phosphatidylinositol 3,4,5-trisphosphate 3-phosphatase and dual-specificity protein phosphatase PTEN-like isoform X1 [K01110; EC 3.1.3.16, 3.1.3.48, 3.1.3.67]
* 107674683: 3-phosphoinositide-dependent protein kinase 1-like isoform X1 [K06276; EC 2.7.11.1]
* 107703375: 3-phosphoinositide-dependent protein kinase 1-like isoform X1 [K06276; EC 2.7.11.1]
* 107677174: 3-phosphoinositide-dependent protein kinase 1-like isoform X1 [K06276; EC 2.7.11.1]
* 107667172: 3-phosphoinositide-dependent protein kinase 1-like [K06276; EC 2.7.11.1]
* 107703832: RAC-gamma serine/threonine-protein kinase-like [K04456; EC 2.7.11.1]
* 107670243: RAC-alpha serine/threonine-protein kinase-like [K04456; EC 2.7.11.1]
* 107666430: RAC-gamma serine/threonine-protein kinase [K04456; EC 2.7.11.1]
* akt2l (107671613): RAC-beta serine/threonine-protein kinase-like [K04456; EC 2.7.11.1]
* 107678753: RAC-alpha serine/threonine-protein kinase-like [K04456; EC 2.7.11.1]
* 107698756: RAC-gamma serine/threonine-protein kinase-like [K04456; EC 2.7.11.1]
* akt1 (107703621): RAC-alpha serine/threonine-protein kinase [K04456; EC 2.7.11.1]
* 107700803: RAC-gamma serine/threonine-protein kinase-like [K04456; EC 2.7.11.1]
* 107692744: RAC-beta serine/threonine-protein kinase [K04456; EC 2.7.11.1]
* 107679018: RAC-beta serine/threonine-protein kinase-like [K04456; EC 2.7.11.1]
* 107676708: RAC-alpha serine/threonine-protein kinase-like [K04456; EC 2.7.11.1]
* chuk (107655432): inhibitor of nuclear factor kappa-B kinase subunit alpha isoform X1 [K04467; EC 2.7.11.10]
* 107666359: inhibitor of nuclear factor kappa-B kinase subunit alpha-like [K04467; EC 2.7.11.10]
* mapkap1 (107666372): target of rapamycin complex 2 subunit MAPKAP1 isoform X1 [K20410]
* 107654292: target of rapamycin complex 2 subunit MAPKAP1-like [K20410]
* 107703559: rapamycin-insensitive companion of mTOR-like [K08267]
* 107704198: rapamycin-insensitive companion of mTOR-like isoform X1 [K08267]
* 107658248: rapamycin-insensitive companion of mTOR-like isoform X1 [K08267]
* rictorb (107681152): rapamycin-insensitive companion of mTOR-like isoform X1 [K08267]
* prr5b (107701358): proline-rich protein 5 [K20411]
* 107696248: proline-rich protein 5-like [K20411]
* 107661466: proline-rich protein 5-like isoform X1 [K20411]
* 107661450: proline-rich protein 5-like [K20411]
* 107696644: proline-rich protein 5-like [K20411]
* 107696270: proline-rich protein 5-like isoform X1 [K20411]
* 107668165: rho-related GTP-binding protein RhoA-D-like [K04513]
* 107669667: rho-related GTP-binding protein RhoA-B-like [K04513]
* 107666088: rho-related GTP-binding protein RhoA-D-like [K04513]
* rhoac (107687289): rho-related GTP-binding protein RhoA-C [K04513]
* 107669674: rho-related GTP-binding protein RhoA-D-like isoform X1 [K04513]
* 107704623: rho-related GTP-binding protein RhoA-C-like [K04513]
* 107705003: rho-related GTP-binding protein RhoA-D-like [K04513]
* 107679717: rho-related GTP-binding protein RhoA-D [K04513]
* 107665054: rho-related GTP-binding protein RhoA-A-like [K04513]
* 107679616: rho-related GTP-binding protein RhoA-B [K04513]
* 107681330: rho-related GTP-binding protein RhoA-D-like [K04513]
* 107700318: rho-related GTP-binding protein RhoA-A-like [K04513]
* 107694902: protein kinase C alpha type-like [K02677; EC 2.7.11.13]
* prkcab (107698783): protein kinase C alpha type isoform X1 [K02677; EC 2.7.11.13]
* 107664393: protein kinase C alpha type-like [K02677; EC 2.7.11.13]
* prkcba (107692661): protein kinase C beta type isoform X1 [K19662; EC 2.7.11.13]
* 107688094: protein kinase C beta type-like [K19662; EC 2.7.11.13]
* prkcbb (107689613): protein kinase C beta type isoform X1 [K19662; EC 2.7.11.13]
* 107702530: protein kinase C beta type-like [K19662; EC 2.7.11.13]
* 107672989: protein kinase C gamma type-like [K19663; EC 2.7.11.13]
* 107692563: protein kinase C alpha type-like isoform X1 [K19663; EC 2.7.11.13]
* 107702504: serine/threonine-protein kinase Sgk1-like [K13302; EC 2.7.11.1]
* 107671861: serine/threonine-protein kinase Sgk1-like [K13302; EC 2.7.11.1]
* 107672866: serine/threonine-protein kinase Sgk1-like [K13302; EC 2.7.11.1]
* sgk1 (107701736): LOW QUALITY PROTEIN: serine/threonine-protein kinase Sgk1-like [K13302; EC 2.7.11.1]
* sgk2b (107687822): serine/threonine-protein kinase Sgk1-like [K13302; EC 2.7.11.1]

## Compounds on the reference map, across all species
AMP; L-Arginine; L-Leucine; Phosphatidylinositol-3,4,5-trisphosphate

Name of this pathway: mTOR signaling pathway - Sinocyclocheilus anshuiensis
KEGG pathway sanh04150
Class: Environmental Information Processing > Signal transduction

The mammalian (mechanistic) target of rapamycin (mTOR) is a highly conserved serine/threonine protein kinase, which exists in two complexes termed mTOR complex 1 (mTORC1) and 2 (mTORC2). mTORC1 contains mTOR, Raptor, PRAS40, Deptor, mLST8, Tel2 and Tti1. mTORC1 is activated by the presence of growth factors, amino acids, energy status, stress and oxygen levels to regulate several biological processes, including lipid metabolism, autophagy, protein synthesis and ribosome biogenesis. On the other hand, mTORC2, which consists of mTOR, mSin1, Rictor, Protor, Deptor, mLST8, Tel2 and Tti1, responds to growth factors and controls cytoskeletal organization, metabolism and survival.

## Related pathways
* Glycerolipid metabolism; MAPK signaling pathway; Autophagy - animal; Regulation of actin cytoskeleton; Insulin signaling pathway
